Pathway: Vancomycin resistance - Chroococcidiopsis thermalis
KEGG pathway cthe01502
Organism: Chroococcidiopsis thermalis (Prokaryotes > Bacteria > Cyanobacteriota > Chroococcidiopsis)
Projected from a reference pathway through KEGG orthologs, so not all of it need apply to this organism.
Class: Human Diseases > Drug resistance: antimicrobial

Vancomycin (VCM) is a glycopeptide antibiotic agent that inhibits the synthesis of peptidolgycan in the production of bacterial cell walls. It is active in most Gram-positive bacteria and acts by binding to the D-Ala-D-Ala C-terminus of pentapeptide, thus blocking the addition of subunits to the peptidoglycan backbone. The resistance to VCM was first described among enterococci in the late 1980s in Europe. Subsequently, vancomycin-resistant enteococci (VRE) have been observed in many countries. The genes encoding resistance are carried on plasmids that can tranfer themselves from cell to cell and on tranponsons that can jump from plamids to the chromosome. Up to now, at least six resistance operon types are characterized, namely VanA, VanB, VanC, VanD, VanE and VanG. The VanA and VanB operons are detected on plasmids or in the chromosome, whereas the rest are found in the chromosome. In addition, Streptomyces, which is non-pathogenic, non-glycopeptide-producing actinomycete, also shows high-level resistance to VCM. In Streptomyces, novel genes (vanK and vanJ) are characterized with no counterparts found in the resistance clusters of pathogenic bacteria. The expression of vancomycin resistance pathway is induced by the VanS-VanR two component system, and D-Ala-D-Lac or D-Ala-D-Ser dipsipeptides are formed in place of D-Ala-D-Ala dipeptide. Thus, VCM cannot bind to pentadepsipeptide[D-Lac] or pentadepsipeptide[D-Ser]. The D-Ala-D-Lac variation shows high levels of resistance to VCM, especially in VanA type, wheras the D-Ala-D-Ser variation shows low levels of resistance. The modified pepidoglycan can interact with cross-linking enzymes (PBPs), thus cell wall is successfully formed.

## Genes
  Chro_5071: D-Ala-D-Ala dipeptidase [K08641; EC 3.4.13.22]
  Chro_3546: D-alanine--D-alanine ligase [K01921; EC 6.3.2.4]
  Chro_2259: alanine racemase [K01775; EC 5.1.1.1]
  Chro_2645: UDP-N-acetylmuramoyl-tripeptide--D-alanyl-D-alanine ligase [K01929; EC 6.3.2.10]
  Chro_4156: Phospho-N-acetylmuramoyl-pentapeptide-transferase [K01000; EC 2.7.8.13]
  Chro_2769: UDP-N-acetylglucosamine--N-acetylmuramyl-(pentapeptide) pyrophosphoryl-undecaprenol N-acetylglucosamine transferase [K02563; EC 2.4.1.227]
  Chro_1346: D-Ala-D-Ala carboxypeptidase [K07260; EC 3.4.17.14]
